Pentose phosphate pathway in Luteolibacter luteus G-1-1-1

Genome GCF_012913485.1 (Verrucomicrobiota); 7 of 8 orthologous groups present.

- Zwf, Glucose-6-phosphate dehydrogenase (COG0364; EC 1.1.1.49): HHL09_RS23085 (WP_169457030.1, 510 aa)
- Pgl, 6-phosphogluconolactonase (COG0363; EC 3.1.1.31): HHL09_RS02730 (WP_169452960.1, 251 aa)
- Gnd, 6-phosphogluconate dehydrogenase (COG0362; EC 1.1.1.44): HHL09_RS16270 (WP_169455678.1, 472 aa)
- Rpe, Ribulose-5-phosphate 3-epimerase (COG0036; EC 5.1.3.1): HHL09_RS14810 (WP_240963637.1, 222 aa)
- RpiB, Ribose 5-phosphate isomerase B (COG0698; EC 5.3.1.6): HHL09_RS15440 (WP_169455521.1, 142 aa)
- TktA, Transketolase (COG0021; EC 2.2.1.1): HHL09_RS10815 (WP_169454654.1, 657 aa)
- TalB, Transaldolase (COG0176; EC 2.2.1.2): HHL09_RS22320 (WP_169456891.1, 319 aa)
Not found in this genome: RpiA (COG0120)
